A KEGG organism pathway
Organism: Thermocrinis albus (Prokaryotes > Bacteria > Aquificota > Thermocrinis)
Projected from a reference pathway through KEGG orthologs, so not all of it need apply to this organism.

Genes
* Thal_R0007: tRNA-Met [K14230]
* Thal_R0035: tRNA-Met [K14230]
* Thal_R0039: tRNA-Met [K14230]
* Thal_1100: chaperone protein DnaK [K04043]
* Thal_1445: chaperonin GroEL [K04077; EC 5.6.1.7]

Name of this pathway: Integrated stress response (ISR) signaling pathway - Thermocrinis albus
KEGG pathway tal04156
Class: Cellular Processes > Cell growth and death
